Chromatin organisation > nucleosome remodeling > SWI/SNF chromatin remodeling complexes > core modules > ATPase component SYD/BRM/MINU
Chenopodium quinoa, MapMan bin assignment (MapMan store resource 546)

Identifier: 12.4.1.1.1
Parent bin: Chromatin organisation > nucleosome remodeling > SWI/SNF chromatin remodeling complexes > core modules

Genes assigned to this bin (6):
aur62004379-ra, aur62022585-ra, aur62038085-ra, aur62038161-ra, aur62040387-ra, aur62042659-ra
